Protein biosynthesis > ribosome biogenesis > small ribosomal subunit (SSU) > SSU proteome
Arabidopsis thaliana, MapMan bin assignment (MapMan store resource 532)

Identifier: 17.1.3.1
Parent bin: Protein biosynthesis > ribosome biogenesis > small ribosomal subunit (SSU)
Child terms with annotated genes: Protein biosynthesis > ribosome biogenesis > small ribosomal subunit (SSU) > SSU proteome > component eS1 (2); Protein biosynthesis > ribosome biogenesis > small ribosomal subunit (SSU) > SSU proteome > component eS8 (2); Protein biosynthesis > ribosome biogenesis > small ribosomal subunit (SSU) > SSU proteome > component uS8 (6); Protein biosynthesis > ribosome biogenesis > small ribosomal subunit (SSU) > SSU proteome > component uS9 (3); Protein biosynthesis > ribosome biogenesis > small ribosomal subunit (SSU) > SSU proteome > component eS10 (3); Protein biosynthesis > ribosome biogenesis > small ribosomal subunit (SSU) > SSU proteome > component uS10 (3); Protein biosynthesis > ribosome biogenesis > small ribosomal subunit (SSU) > SSU proteome > component uS11 (3); Protein biosynthesis > ribosome biogenesis > small ribosomal subunit (SSU) > SSU proteome > component eS12 (2); Protein biosynthesis > ribosome biogenesis > small ribosomal subunit (SSU) > SSU proteome > component uS12 (2); Protein biosynthesis > ribosome biogenesis > small ribosomal subunit (SSU) > SSU proteome > component uS13 (3); Protein biosynthesis > ribosome biogenesis > small ribosomal subunit (SSU) > SSU proteome > component uS14 (3); Protein biosynthesis > ribosome biogenesis > small ribosomal subunit (SSU) > SSU proteome > component uS2 (2); Protein biosynthesis > ribosome biogenesis > small ribosomal subunit (SSU) > SSU proteome > component uS15 (2); Protein biosynthesis > ribosome biogenesis > small ribosomal subunit (SSU) > SSU proteome > component uS17 (3); Protein biosynthesis > ribosome biogenesis > small ribosomal subunit (SSU) > SSU proteome > component eS17 (4); Protein biosynthesis > ribosome biogenesis > small ribosomal subunit (SSU) > SSU proteome > component uS19 (7); Protein biosynthesis > ribosome biogenesis > small ribosomal subunit (SSU) > SSU proteome > component eS19 (3); Protein biosynthesis > ribosome biogenesis > small ribosomal subunit (SSU) > SSU proteome > component eS21 (2); Protein biosynthesis > ribosome biogenesis > small ribosomal subunit (SSU) > SSU proteome > component eS24 (2); Protein biosynthesis > ribosome biogenesis > small ribosomal subunit (SSU) > SSU proteome > component eS25 (4); Protein biosynthesis > ribosome biogenesis > small ribosomal subunit (SSU) > SSU proteome > component eS26 (3); Protein biosynthesis > ribosome biogenesis > small ribosomal subunit (SSU) > SSU proteome > component eS27 (4); Protein biosynthesis > ribosome biogenesis > small ribosomal subunit (SSU) > SSU proteome > component uS3 (3); Protein biosynthesis > ribosome biogenesis > small ribosomal subunit (SSU) > SSU proteome > component eS28 (3); Protein biosynthesis > ribosome biogenesis > small ribosomal subunit (SSU) > SSU proteome > component eS30 (3); Protein biosynthesis > ribosome biogenesis > small ribosomal subunit (SSU) > SSU proteome > component eS31 (3); Protein biosynthesis > ribosome biogenesis > small ribosomal subunit (SSU) > SSU proteome > component RACK1 (3); Protein biosynthesis > ribosome biogenesis > small ribosomal subunit (SSU) > SSU proteome > component eS4 (3); Protein biosynthesis > ribosome biogenesis > small ribosomal subunit (SSU) > SSU proteome > component uS4 (2); Protein biosynthesis > ribosome biogenesis > small ribosomal subunit (SSU) > SSU proteome > component uS5 (6); Protein biosynthesis > ribosome biogenesis > small ribosomal subunit (SSU) > SSU proteome > component eS6 (2); Protein biosynthesis > ribosome biogenesis > small ribosomal subunit (SSU) > SSU proteome > component uS7 (2); Protein biosynthesis > ribosome biogenesis > small ribosomal subunit (SSU) > SSU proteome > component eS7 (3)

Protein biosynthesis > ribosome biogenesis > small ribosomal subunit (SSU) > SSU proteome > component eS1 (2):
AT3G04840, AT4G34670

Protein biosynthesis > ribosome biogenesis > small ribosomal subunit (SSU) > SSU proteome > component eS8 (2):
AT5G20290, AT5G59240

Protein biosynthesis > ribosome biogenesis > small ribosomal subunit (SSU) > SSU proteome > component uS8 (6):
AT2G39590, AT5G59850, RPS15A, rps15ab, RPS15AD, rps15ae

Protein biosynthesis > ribosome biogenesis > small ribosomal subunit (SSU) > SSU proteome > component uS9 (3):
- AT2G09990 (Ribosomal protein S5 domain 2-like superfamily protein)
- AT3G04230 (Ribosomal protein S5 domain 2-like superfamily protein)
- AT5G18380 (Ribosomal protein S5 domain 2-like superfamily protein)

Protein biosynthesis > ribosome biogenesis > small ribosomal subunit (SSU) > SSU proteome > component eS10 (3):
- AT4G25740 (RNA binding Plectin/S10 domain-containing protein)
- AT5G52650 (RNA binding Plectin/S10 domain-containing protein)
- RPS10B (RNA binding Plectin/S10 domain-containing protein)

Protein biosynthesis > ribosome biogenesis > small ribosomal subunit (SSU) > SSU proteome > component uS10 (3):
AT3G45030, AT3G47370, AT5G62300

Protein biosynthesis > ribosome biogenesis > small ribosomal subunit (SSU) > SSU proteome > component uS11 (3):
AT3G11510 AT3G52580 AT2G36160

Protein biosynthesis > ribosome biogenesis > small ribosomal subunit (SSU) > SSU proteome > component eS12 (2):
AT2G32060, AT1G15930

Protein biosynthesis > ribosome biogenesis > small ribosomal subunit (SSU) > SSU proteome > component uS12 (2):
AT3G09680, AT5G02960

Protein biosynthesis > ribosome biogenesis > small ribosomal subunit (SSU) > SSU proteome > component uS13 (3):
AT1G34030 RPS18C PFL

Protein biosynthesis > ribosome biogenesis > small ribosomal subunit (SSU) > SSU proteome > component uS14 (3):
AT3G43980, AT3G44010, AT4G33865

Protein biosynthesis > ribosome biogenesis > small ribosomal subunit (SSU) > SSU proteome > component uS2 (2):
- RPSAb (40s ribosomal protein SA B)
- P40 (40s ribosomal protein SA)

Protein biosynthesis > ribosome biogenesis > small ribosomal subunit (SSU) > SSU proteome > component uS15 (2):
AT3G60770 RPS13A

Protein biosynthesis > ribosome biogenesis > small ribosomal subunit (SSU) > SSU proteome > component uS17 (3):
EMB1080 RPS11-BETA AT4G30800

Protein biosynthesis > ribosome biogenesis > small ribosomal subunit (SSU) > SSU proteome > component eS17 (4):
- AT2G04390 (Ribosomal S17 family protein)
- AT2G05220 (Ribosomal S17 family protein)
- AT3G10610 (Ribosomal S17 family protein)
- AT5G04800 (Ribosomal S17 family protein)

Protein biosynthesis > ribosome biogenesis > small ribosomal subunit (SSU) > SSU proteome > component uS19 (7):
AT1G33850, AT5G09490, AT5G09500, AT5G09510, AT5G43640, AT5G63070, RPS15

Protein biosynthesis > ribosome biogenesis > small ribosomal subunit (SSU) > SSU proteome > component eS19 (3):
AT3G02080, AT5G15520, AT5G61170

Protein biosynthesis > ribosome biogenesis > small ribosomal subunit (SSU) > SSU proteome > component eS21 (2):
AT3G53890, AT5G27700

Protein biosynthesis > ribosome biogenesis > small ribosomal subunit (SSU) > SSU proteome > component eS24 (2):
- AT3G04920 (Ribosomal protein S24e family protein)
- AT5G28060 (Ribosomal protein S24e family protein)

Protein biosynthesis > ribosome biogenesis > small ribosomal subunit (SSU) > SSU proteome > component eS25 (4):
AT2G16360, AT4G39200, AT2G21580, AT4G34555

Protein biosynthesis > ribosome biogenesis > small ribosomal subunit (SSU) > SSU proteome > component eS26 (3):
AT3G56340 AT2G40590 AT2G40510

Protein biosynthesis > ribosome biogenesis > small ribosomal subunit (SSU) > SSU proteome > component eS27 (4):
- AT2G45710 (Zinc-binding ribosomal protein family protein)
- RS27A (ribosomal protein S27)
- AT3G61111 (Zinc-binding ribosomal protein family protein)
- AT5G47930 (Zinc-binding ribosomal protein family protein)

Protein biosynthesis > ribosome biogenesis > small ribosomal subunit (SSU) > SSU proteome > component uS3 (3):
AT2G31610 AT3G53870 AT5G35530

Protein biosynthesis > ribosome biogenesis > small ribosomal subunit (SSU) > SSU proteome > component eS28 (3):
AT5G03850, AT3G10090, RPS28

Protein biosynthesis > ribosome biogenesis > small ribosomal subunit (SSU) > SSU proteome > component eS30 (3):
- AT2G19750 (Ribosomal protein S30 family protein)
- AT4G29390 (Ribosomal protein S30 family protein)
- AT5G56670 (Ribosomal protein S30 family protein)

Protein biosynthesis > ribosome biogenesis > small ribosomal subunit (SSU) > SSU proteome > component eS31 (3):
UBQ5, UBQ6, AT1G23410

Protein biosynthesis > ribosome biogenesis > small ribosomal subunit (SSU) > SSU proteome > component RACK1 (3):
ATARCA, RACK1B_AT, RACK1C_AT

Protein biosynthesis > ribosome biogenesis > small ribosomal subunit (SSU) > SSU proteome > component eS4 (3):
AT5G07090 AT2G17360 AT5G58420

Protein biosynthesis > ribosome biogenesis > small ribosomal subunit (SSU) > SSU proteome > component uS4 (2):
- AT5G15200 (Ribosomal protein S4)
- AT5G39850 (Ribosomal protein S4)

Protein biosynthesis > ribosome biogenesis > small ribosomal subunit (SSU) > SSU proteome > component uS5 (6):
- AT1G58684 (Ribosomal protein S5 family protein)
- AT1G58983 (Ribosomal protein S5 family protein)
- AT1G59359 (Ribosomal protein S5 family protein)
- AT2G41840 (Ribosomal protein S5 family protein)
- AT3G57490 (Ribosomal protein S5 family protein)
- XW6 (Ribosomal protein S5 family protein)

Protein biosynthesis > ribosome biogenesis > small ribosomal subunit (SSU) > SSU proteome > component eS6 (2):
EMB3010, RPS6

Protein biosynthesis > ribosome biogenesis > small ribosomal subunit (SSU) > SSU proteome > component uS7 (2):
RPS5A, RPS5B

Protein biosynthesis > ribosome biogenesis > small ribosomal subunit (SSU) > SSU proteome > component eS7 (3):
- AT1G48830 (Ribosomal protein S7e family protein)
- AT3G02560 (Ribosomal protein S7e family protein)
- AT5G16130 (Ribosomal protein S7e family protein)
